Murein Biosynthesis in Vibrio vulnificus CECT 4999
Subsystem of EMBL GEMs Vibrio vulnificus CECT 4999, a genome-scale metabolic model of Vibrio vulnificus CECT 4999. It holds 12 reactions and 7 genes.
The model file names no subsystems; reactions are grouped by the subsystem or pathway that their identifiers have in BiGG, VMH, KEGG or MetaCyc, so a group may be only a fragment of its pathway.

1. Murein D,D-carboxypeptidase (murein5p3p) (periplasm), EC 3.4.16.4
   H2O + Two linked disacharide pentapeptide and tripeptide murein units (uncrosslinked, middle of chain) => D-Alanine + Two linked disacharide tetrapeptide and tripeptide murein units (uncrosslinked, middle of chain)  (periplasm)
   Genes: WP_017420883.1 or WP_038964716.1

2. Murein polymerizing transglycosylase
   2 Undecaprenyl-diphospho-N-acetylmuramoyl-(N-acetylglucosamine)-L-ala-D-glu-meso-2,6-diaminopimeloyl-D-ala-D-ala [cytosol] => 2 H+ [cytosol] + 2 Undecaprenyl diphosphate [cytosol] + Two linked disacharide pentapeptide murein units (uncrosslinked, middle of chain) [periplasm]
   Genes: WP_039448900.1 or WP_039449670.1 or (WP_039448900.1 and WP_088900084.1) or (WP_039449670.1 and WP_088900084.1)

3. Murein crosslinking transpeptidase 1A:(A2pm->D-ala) (periplasm)
   Two linked disacharide pentapeptide murein units (uncrosslinked, middle of chain) => D-Alanine + Two disacharide linked murein units, pentapeptide crosslinked tetrapeptide (A2pm->D-ala) (middle of chain)  (periplasm)
   Genes: WP_017421295.1 or WP_038939373.1 or WP_039448900.1 or WP_039449670.1

4. Murein D,D-carboxypeptidase (murein5px4p) (periplasm), EC 3.4.16.4
   H2O + Two disacharide linked murein units, pentapeptide crosslinked tetrapeptide (A2pm->D-ala) (middle of chain) => D-Alanine + Two disacharide linked murein units, tetrapeptide corsslinked tetrapeptide (A2pm->D-ala) (middle of chain)  (periplasm)
   Genes: WP_017420883.1 or WP_038964716.1

5. Murein L,D-carboxypeptidase (murein5px4p) (periplasm), EC 3.4.17.13
   H2O + Two disacharide linked murein units, pentapeptide crosslinked tetrapeptide (A2pm->D-ala) (middle of chain) => D-Alanyl-D-alanine + Two disacharide linked murein units, tripeptide crosslinked tetrapeptide (A2pm->D-ala) (middle of chain)  (periplasm)

6. Murein crosslinking transpeptidase 1B:(A2pm->A2pm) (periplasm)
   Two linked disacharide pentapeptide murein units (uncrosslinked, middle of chain) => D-Alanyl-D-alanine + Two disacharide linked murein units, pentapeptide corsslinked tripeptide (A2pm->A2pm) (middle of chain)  (periplasm)
   Genes: WP_039448900.1 or WP_039449670.1

7. Murein L,D-carboxypeptidase (murein5px3p) (periplasm), EC 3.4.17.13
   H2O + Two disacharide linked murein units, pentapeptide corsslinked tripeptide (A2pm->A2pm) (middle of chain) => D-Alanyl-D-alanine + Two disacharide linked murein units, tripeptide crosslinked tripeptide (A2pm->A2pm) (middle of chain)  (periplasm)

8. Murein D,D-carboxypeptidase (murein5p5p) (periplasm), EC 3.4.16.4
   H2O + Two linked disacharide pentapeptide murein units (uncrosslinked, middle of chain) => D-Alanine + Two linked disacharide pentapeptide and tetrapeptide murein units (uncrosslinked, middle of chain)  (periplasm)
   Genes: WP_017420883.1 or WP_038964716.1

9. Murein D,D-carboxypeptidase (murein5p4p) (periplasm), EC 3.4.16.4
   H2O + Two linked disacharide pentapeptide and tetrapeptide murein units (uncrosslinked, middle of chain) => D-Alanine + Two linked disacharide tetrapeptide murein units (uncrosslinked, middle of chain)  (periplasm)
   Genes: WP_017420883.1 or WP_038964716.1

10. Murein polymerizing transglycosylase 2 (three linked units)
   Undecaprenyl-diphospho-N-acetylmuramoyl-(N-acetylglucosamine)-L-ala-D-glu-meso-2,6-diaminopimeloyl-D-ala-D-ala [cytosol] + Two linked disacharide pentapeptide murein units (uncrosslinked, middle of chain) [periplasm] => H+ [cytosol] + Undecaprenyl diphosphate [cytosol] + Three linked disacharide pentapeptide murein units (uncrosslinked, middle of chain) [periplasm]
   Genes: WP_039448900.1 or WP_039449670.1 or (WP_039448900.1 and WP_088900084.1) or (WP_039449670.1 and WP_088900084.1)

11. Murein crosslinking transpeptidase 1A:(A2pm->D-ala) (periplasm)
   Three linked disacharide pentapeptide murein units (uncrosslinked, middle of chain) => 2 D-Alanine + Three disacharide linked murein units (pentapeptide crosslinked tetrapeptide (A2pm->D-ala) tetrapeptide corsslinked tetrapeptide (A2pm->D-ala)) (middle of chain)  (periplasm)
   Genes: WP_017421295.1 or WP_038939373.1 or WP_039448900.1 or WP_039449670.1

12. Murein D,D-carboxypeptidase (murein5px4px4p) (periplasm), EC 3.4.16.4
   H2O + Three disacharide linked murein units (pentapeptide crosslinked tetrapeptide (A2pm->D-ala) tetrapeptide corsslinked tetrapeptide (A2pm->D-ala)) (middle of chain) => D-Alanine + Three disacharide linked murein units (tetrapeptide crosslinked tetrapeptide (A2pm->D-ala) & tetrapeptide corsslinked tetrapeptide (A2pm->D-ala)) (middle of chain)  (periplasm)
   Genes: WP_017420883.1 or WP_038964716.1